MapMan bin: Chromatin organisation > nucleosome remodeling > other chromatin remodeling activities > SSO1653-like group > chromatin remodeling factor (SHPRH)
Species: Aegilops tauschii
Database: MapMan bin assignment (PLAZA 5.0)
Identifier: 12.4.8.2.1
Parent bin: Chromatin organisation > nucleosome remodeling > other chromatin remodeling activities > SSO1653-like group

Genes assigned to this bin (2):
- AET2Gv20211200
- AET3Gv21131200
